Organism: Mus musculus (translated from human by orthology)

Regulation collected from pathway and interaction resources:
1. Ar (Androgen receptor) regulates transcription of [this gene product] [HTRIdb; PMID 20610535]
2. Foxp3 (Forkhead box protein P3) regulates transcription of [this gene product] [HTRIdb; PMID 20554955]

Target: Vxn
Identifier: Q8BG31
Protein name: Vexin